pectin degradation III

Organism: Escherichia coli Nissle 1917
Source: ECOL316435-WGSCyc 22.0 (computationally predicted pathway/genome database)

Identifier: PWY-7248
Pathway class: Pectin Degradation
Linked pathways: D-fructuronate -> D-fructuronate degradation; 2-oxoglutarate -> TCA cycle I (prokaryotic)
Evidence: computational

Reactions in order:
1. a pectin + n H2O => a pectate + n methanol (EC 3.1.1.11; PECTINESTERASE-RXN)
   enzyme: Pectinesterase, encoded by GNBM-1851
2. a pectate + H2O => D-galactopyranuronate + a pectate (EC 3.2.1.67; GALACTURAN-14-ALPHA-GALACTURONIDASE-RXN)
   no enzyme is linked to this step in the database
3. D-galactopyranuronate <=> aldehydo-D-galacturonate (RXN-14753; spontaneous)
4. D-galacturonate => D-tagaturonate (EC 5.3.1.12; GALACTUROISOM-RXN)
   enzyme: Uronate isomerase, encoded by GNBM-1304
5. D-tagaturonate => D-fructuronate (EC 5.3.3; RXN-14362)
   no enzyme is linked to this step in the database

Genes (2): GNBM-1851, GNBM-1304
